Carbapenem biosynthesis - Nocardia farcinica IFM 10152
KEGG pathway nfa00332
Organism: Nocardia farcinica IFM 10152 (Prokaryotes > Bacteria > Actinomycetota > Nocardia)
Genes are placed on KEGG's reference pathway by orthology. The organism may not use every step.
Class: Metabolism > Biosynthesis of other secondary metabolites

Carbapenems are broad-spectrum beta-lactam antibiotics, which are often considered as the antibiotics of last resort. A naturally occurring carbapenem, thienamycin, was first discovered in Streptomyces cattleya. This diagram shows how a simple carbapenem, carbapenem-3-carboxylate, is synthesized from malonyl-CoA and pyrroline-5-carboxylate. For structurally complex carbapenems, such as thienamycin, olivanic acid, epi-thienamycin and carbapenems of the OA-6129 group, uncertainty remains about the mechanism and timing for the inversion of the C-5 carbapenam bridgehead, the desaturation of the C-2/C-3 bond and the attachment of the C-2 and C-6 side chains.

## Reactions
L-Glutamate => L-Glutamyl 5-phosphate. ATP + L-Glutamate <=> ADP + L-Glutamyl 5-phosphate (R00239, EC 2.7.2.11). Catalysed by glutamate 5-kinase: proB (NFA_13560).
L-Glutamyl 5-phosphate => L-Glutamate 5-semialdehyde. L-Glutamate 5-semialdehyde + Orthophosphate + NADP+ <=> L-Glutamyl 5-phosphate + NADPH + H+ (R03313, EC 1.2.1.41). Catalysed by glutamate-5-semialdehyde dehydrogenase: proA (NFA_13710).
